Organism: Eubacterium maltosivorans. Proteins placed by automatic annotation (unreviewed entries).

Sub-pathway: cob(II)yrinate a,c-diamide from sirohydrochlorin (anaerobic route)
Step 6 of 10: cobalt-precorrin-5B (C(1))-methyltransferase (EC 2.1.1.195). Genes: cbiD (CPZ25_016735, A0A4P9CB81)
  Co-precorrin-5B + S-adenosyl-L-methionine = Co-precorrin-6A + S-adenosyl-L-homocysteine [RHEA:26285]
Step 10 of 10: cobyrinate a,c-diamide synthase (glutamine-hydrolyzing) (EC 6.3.5.11). Genes: cbiA (CPZ25_016715, A0A4V1GMD4)
  cob(II)yrinate + 2 L-glutamine + 2 ATP + 2 H2O = cob(II)yrinate a,c diamide + 2 L-glutamate + 2 ADP + 2 phosphate + 2 H(+) [RHEA:26289]

Sub-pathway: adenosylcobalamin from cob(II)yrinate a,c-diamide
Step 5 of 7: adenosylcobinamide-phosphate guanylyltransferase (EC 2.7.7.62); adenosylcobinamide kinase (EC 2.7.1.156). Genes: CPZ25_016845 (A0A4P9CDG1)
  adenosylcob(III)inamide phosphate + GTP + H(+) = adenosylcob(III)inamide-GDP + diphosphate [RHEA:22712]
  adenosylcob(III)inamide + ATP = adenosylcob(III)inamide phosphate + ADP + H(+) [RHEA:15769]
  adenosylcob(III)inamide + GTP = adenosylcob(III)inamide phosphate + GDP + H(+) [RHEA:15765]
Step 7 of 7: adenosylcobinamide-GDP ribazoletransferase (EC 2.7.8.26). Genes: cobS (CPZ25_001020, A0A4V1GLI9)
  alpha-ribazole + adenosylcob(III)inamide-GDP = adenosylcob(III)alamin + GMP + H(+) [RHEA:16049]
  alpha-ribazole 5'-phosphate + adenosylcob(III)inamide-GDP = adenosylcob(III)alamin 5'-phosphate + GMP + H(+) [RHEA:23560]

Not placed at a step:
Other members. Genes: cbiN (CPZ25_006355, A0A4P9C6E9), cbiM (CPZ25_006360, A0A4P9C6M1), cbiN (CPZ25_010000, A0A4P9C854), cbiM (CPZ25_009995, A0A4P9CAB7), cbiC (CPZ25_016725, A0A4P9CB86), cobK (CPZ25_016825, A0A4P9CBA3), cobQ (CPZ25_016830, A0A4P9CBA5), cobI (CPZ25_016730, A0A4P9CBA9), cobD (CPZ25_016835, A0A4P9CBC7), cobM (CPZ25_016810, A0A4P9CBD3), cbiE (CPZ25_016740, A0A4P9CDD9), cbiT (CPZ25_016745, A0A4P9CDX9), cobJ (CPZ25_016820, A0A4V1GMD6)

Pathway: adenosylcobalamin biosynthesis (cofactor biosynthesis) in Eubacterium maltosivorans.
